CCP110: predicted functional interactions
Reactome functional interaction network. Organism: Homo sapiens.

- CCP110 has a predicted functional interaction (classifier score) with CALM1 (0.91), KIAA0753 (0.88), SASS6 (0.94).